A KEGG organism pathway
Organism: Yersinia massiliensis (Prokaryotes > Bacteria > Enterobacteria > Yersinia)
Projected from a reference pathway through KEGG orthologs, so not all of it need apply to this organism.

Reaction sequence 1:
1. Acetyl-CoA <=> Acetyl phosphate. Acetyl-CoA + Orthophosphate <=> CoA + Acetyl phosphate (R00230, EC 2.3.1.8). Catalysed by phosphate acetyltransferase: DA391_15385.
2. Acetyl phosphate <=> Acetate. ATP + Acetate <=> ADP + Acetyl phosphate (R00315, EC 2.7.2.1). Catalysed by acetate kinase: DA391_15380.

Further reactions:
- L-Cysteate => Taurine. L-Cysteate <=> Taurine + CO2 (R01682, EC 4.1.1.15). Catalysed by glutamate decarboxylase: DA391_06790, DA391_11370.
- Taurine => 5-L-Glutamyl-taurine. (5-L-Glutamyl)-peptide + Taurine <=> Peptide + 5-L-Glutamyl-taurine (R01687, EC 2.3.2.2). Catalysed by gamma-glutamyltranspeptidase / glutathione hydrolase: ggt (DA391_17105).
- Taurine => Aminoacetaldehyde + Sulfite. Taurine + 2-Oxoglutarate + Oxygen <=> Sulfite + Aminoacetaldehyde + Succinate + CO2 (R05320, EC 1.14.11.17). Catalysed by taurine dioxygenase: DA391_01125.
- 3-Sulfino-L-alanine => Hypotaurine. 3-Sulfino-L-alanine <=> Hypotaurine + CO2 (R02466, EC 4.1.1.15). Catalysed by glutamate decarboxylase: DA391_06790, DA391_11370.

The pathway described above: Taurine and hypotaurine metabolism - Yersinia massiliensis
KEGG pathway yma00430
Class: Metabolism > Metabolism of other amino acids

Modules complete in this genome:
- Phosphate acetyltransferase-acetate kinase pathway, acetyl-CoA => acetate (M00579)
